EMBL GEMs Cellulomonas cellasea DSM 20118: Glutamate metabolism
Organism: Cellulomonas cellasea DSM 20118
4 reactions and 5 genes.
The model file names no subsystems; reactions are grouped by the subsystem or pathway that their identifiers have in BiGG, VMH, KEGG or MetaCyc, so a group may be only a fragment of its pathway.

- ATP + L-Glutamate + Ammonium -> ADP + L-Glutamine + H+ + Phosphate in the cytosol. Glutamine synthetase (EC 6.3.1.2), encoded by WP_034631119.1.
- L-Glutamine + H2O -> L-Glutamate + Ammonium in the cytosol. Glutaminase (EC 6.3.5.5), encoded by WP_034626625.1.
- L-Glutamate + H2O + NADP+ <-> 2-Oxoglutarate + H+ + NADPH + Ammonium in the cytosol. Glutamate dehydrogenase (NADP) (EC 1.4.1.4), encoded by WP_034635425.1.
- 2-Oxoglutarate + L-Glutamine + H+ + NADPH -> 2 L-Glutamate + NADP+ in the cytosol. Glutamate synthase (NADPH) (EC 1.4.1.13), encoded by WP_034634480.1 and WP_084142531.1.

Genes: WP_034631119.1, WP_034635425.1, WP_034626625.1, WP_034634480.1, WP_084142531.1